# Galactose metabolism - Frateuria aurantia
KEGG pathway fau00052
Organism: Frateuria aurantia (Prokaryotes > Bacteria > other Gammaproteobacteria > Frateuria)
Projected from a reference pathway through KEGG orthologs, so not all of it need apply to this organism.
Class: Metabolism > Carbohydrate metabolism

Reactions:
- D-Galactose <=> alpha-D-Galactose (R10619, EC 5.1.3.3). Catalysed by aldose 1-epimerase: Fraau_0073, Fraau_0167.
- 2-Dehydro-3-deoxy-D-galactonate => 2-Dehydro-3-deoxy-6-phospho-D-galactonate. ATP + 2-Dehydro-3-deoxy-D-galactonate <=> ADP + 2-Dehydro-3-deoxy-6-phospho-D-galactonate (R03387, EC 2.7.1.58). Catalysed by 2-dehydro-3-deoxygalactonokinase: Fraau_2455.
- 2-Dehydro-3-deoxy-6-phospho-D-galactonate => D-Glyceraldehyde 3-phosphate. 2-Dehydro-3-deoxy-6-phospho-D-galactonate <=> Pyruvate + D-Glyceraldehyde 3-phosphate (R01064, EC 4.1.2.21). Catalysed by 2-dehydro-3-deoxyphosphogalactonate aldolase: Fraau_2456.
- alpha-D-Glucose <=> alpha-D-Glucose 6-phosphate. ATP + alpha-D-Glucose <=> ADP + alpha-D-Glucose 6-phosphate (R01786, EC 2.7.1.2). Catalysed by glucokinase: Fraau_1776, Fraau_3157.
- alpha-D-Galactosyl-(1->3)-1D-myo-inositol <=> D-Galactose + myo-Inositol. alpha-D-Galactosyl-(1->3)-1D-myo-inositol + H2O <=> myo-Inositol + D-Galactose (R01194, EC 3.2.1.22). Catalysed by alpha-galactosidase: Fraau_1372.
- Raffinose => Sucrose. Raffinose + H2O <=> D-Galactose + Sucrose (R01103, EC 3.2.1.22). Catalysed by alpha-galactosidase: Fraau_1372.
- Melibiose => D-Galactose + D-Glucose. Melibiose + H2O <=> D-Galactose + D-Glucose (R01101, EC 3.2.1.22). Catalysed by alpha-galactosidase: Fraau_1372.
- Stachyose => D-Galactose + Raffinose. Stachyose + H2O <=> Raffinose + D-Galactose (R03634, EC 3.2.1.22). Catalysed by alpha-galactosidase: Fraau_1372.
- D-Gal alpha 1->6D-Gal alpha 1->6D-Glucose => Melibiose + D-Galactose. D-Gal alpha 1->6D-Gal alpha 1->6D-Glucose + H2O <=> D-Galactose + Melibiose (R05549, EC 3.2.1.22). Catalysed by alpha-galactosidase: Fraau_1372.
- D-Glucose 1-phosphate <=> UDP-glucose. UTP + D-Glucose 1-phosphate <=> Diphosphate + UDP-glucose (R00289, EC 2.7.7.9). Catalysed by UTP--glucose-1-phosphate uridylyltransferase: Fraau_2033.
- D-Glucose 1-phosphate <=> alpha-D-Glucose 6-phosphate (R00959, EC 5.4.2.2). Catalysed by phosphomannomutase / phosphoglucomutase: Fraau_3262.
- 3-beta-D-Galactosyl-sn-glycerol <=> Glycerol + D-Galactose. 3-beta-D-Galactosyl-sn-glycerol + H2O <=> D-Galactose + Glycerol (R01104, EC 3.2.1.22). Catalysed by alpha-galactosidase: Fraau_1372.
- Epimelibiose <=> D-Mannose + D-Galactose. Epimelibiose + H2O <=> D-Mannose + D-Galactose (R01329, EC 3.2.1.22). Catalysed by alpha-galactosidase: Fraau_1372.
- Melibiitol <=> D-Sorbitol + D-Galactose. Melibiitol + H2O <=> D-Sorbitol + D-Galactose (R02926, EC 3.2.1.22). Catalysed by alpha-galactosidase: Fraau_1372.
